GMP biosynthesis in Urinicoccus massiliensis

Class: Purine metabolism. Proteins placed by automatic annotation (unreviewed entries).

Sub-pathway: GMP from XMP (L-Gln route)
Step 1 of 1: GMP synthase (glutamine-hydrolyzing) (EC 6.3.5.2). Genes: guaA (NCTC13150_00085, A0A8H2M3P2)
  XMP + L-glutamine + ATP + H2O = GMP + L-glutamate + AMP + diphosphate + 2 H(+) [RHEA:11680]
